A KEGG organism pathway
Organism: Hydractinia symbiolongicarpus (Eukaryotes > Animals > other Eumetazoa > Cnidarians)
The steps and any description are KEGG's general ones. This genome's genes are matched to them by orthology.

## Interactions and regulation (reference wiring, genes placed by orthology)
Key: -> activation, -| inhibition, => induced expression, =| repressed expression, --- binding, -+- dissociation, ..> indirect effect, -/- lost interaction, ... state change.
130635102 [NCBP1] --- 130634312 [NCBP2]; 130630645 [UPF1]
130654978 [NUDT21] --- 130612080 [CPSF6_7]
the complex of 130644306 [CPSF3] + 130621926 [CPSF2] + 130614398 [CPSF1] + 130648359 [CPSF4] --- the complex of 130641898 [PFS2] + 130654041 [WDR82] + 130622931 [PPP1C]/130649405 [PPP1C]/130657437 [PPP1C] + 130647620 [SSU72]
130654193 [NXF] --- 130654044 [NXT1_2]
130657215 [SYMPK] --- the complex of 130642069 [CSTF1] + 130645014 [CSTF2] + 130655540 [CSTF3]
130630928 [MSI] --- 130647804 [PABPC]
130645040 [ETF1] --- the complex of 130630645 [UPF1] + 130625691 [UPF2]
the complex of 130630645 [UPF1] + 130625691 [UPF2] --- 130648734 [ERF3]
130648734 [ERF3] --- 130647804 [PABPC]
130648834 [SMG1] --- 130653977 [PPP2C] group (130653977 [PPP2C], 130629342 [PPP2R1], 130636759 [PPP2R1], 130645377 [PPP2R2], 130636558 [PPP2R3], 130656956 [PPP2R3], 130657563 [PPP2R5], 130658010 [PPP2R5])
130648834 [SMG1] -> 130630645 [UPF1] (phosphorylation, binding/association)
130653977 [PPP2C] group --- 130647572 [SMG5]; 130623351 [SMG6]
130647572 [SMG5] --- 130630645 [UPF1]
130623351 [SMG6] --- 130630645 [UPF1]
130628983 [HBS1] --- 130623310 [PELO]

## Genes
130614504: mRNA cap guanine-N7 methyltransferase-like [K00565; EC 2.1.1.56]
130645040: peptide chain release factor subunit 1 [K03265]
130648734: peptide chain release factor subunit 3 [K03267]
130629342: serine/threonine-protein phosphatase 2A 65 kDa regulatory subunit A alpha isoform-like [K03456]
130636759: serine/threonine-protein phosphatase 2A 65 kDa regulatory subunit A alpha isoform-like [K03456]
130645377: serine/threonine-protein phosphatase 2A 55 kDa regulatory subunit B alpha isoform-like [K04354]
130653977: serine/threonine-protein phosphatase 2A catalytic subunit beta isoform [K04382; EC 3.1.3.16]
130657215: symplekin [K06100]
130622931: serine/threonine-protein phosphatase alpha-2 isoform [K06269; EC 3.1.3.16]
130649405: uncharacterized protein LOC130649405 [K06269; EC 3.1.3.16]
130657437: serine/threonine-protein phosphatase PP1-beta catalytic subunit [K06269; EC 3.1.3.16]
130623310: protein pelota [K06965]
130648834: serine/threonine-protein kinase SMG1-like [K08873; EC 2.7.11.1]
130623351: protein SMG6 [K11124; EC 3.1.-.-]
130647572: protein SMG5 [K11125]
130636558: serine/threonine-protein phosphatase 2A regulatory subunit B'' subunit beta-like [K11583]
130656956: serine/threonine-protein phosphatase 2A regulatory subunit B'' subunit gamma-like [K11583]
130657563: serine/threonine-protein phosphatase 2A 56 kDa regulatory subunit gamma isoform-like isoform X1 [K11584]
130658010: serine/threonine-protein phosphatase 2A 56 kDa regulatory subunit epsilon isoform-like [K11584]
130612252: spliceosome RNA helicase DDX39B isoform X1 [K12812; EC 5.6.2.7]
130635931: RNA-binding protein 8A-A-like [K12876]
130656602: protein mago nashi [K12877]
130649487: THO complex subunit 4 [K12881]
130635102: nuclear cap-binding protein subunit 1 [K12882]
130634312: nuclear cap-binding protein subunit 2 [K12883]
130656596: eukaryotic initiation factor 4A-III [K13025; EC 5.6.2.7]
130656593: pinin [K13114]
130647804: polyadenylate-binding protein [K13126]
130647121: mRNA-capping enzyme-like isoform X1 [K13917; EC 2.7.7.50, 3.6.1.74]
130654193: nuclear RNA export factor 1-like [K14284]
130654044: NTF2-related export protein 2-like [K14285]
130622735: partner of Y14 and mago [K14294]
130644362: histone deacetylase complex subunit SAP18 [K14324]
130630645: regulator of nonsense transcripts 1-like [K14326; EC 5.6.2.5, 5.6.2.3]
130625691: regulator of nonsense transcripts 2 [K14327]
130657302: poly(A) polymerase type 3-like [K14376; EC 2.7.7.19]
130614385: polyadenylate-binding protein 2 [K14396]
130654978: cleavage and polyadenylation specificity factor subunit 5 [K14397]
130612080: cleavage and polyadenylation specificity factor subunit 6/7 [K14398]
130622031: protein CLP1 homolog [K14399; EC 2.7.1.78]
130614398: cleavage and polyadenylation specificity factor subunit 1 [K14401]
130621926: cleavage and polyadenylation specificity factor subunit 2 [K14402]
130644306: cleavage and polyadenylation specificity factor subunit 3 [K14403; EC 3.1.27.-]
130648359: cleavage and polyadenylation specificity factor subunit 4 [K14404]
130642069: cleavage stimulation factor subunit 1 [K14406]
130645014: cleavage stimulation factor subunit 2 [K14407]
130655540: cleavage stimulation factor subunit 3 [K14408]
130630928: heterogeneous nuclear ribonucleoprotein A/B-like [K14411]
130628983: elongation factor 1 alpha-like protein [K14416]
130654041: COMPASS component SWD2 [K14962]
130641898: polyadenylation factor subunit 2 [K15542]
130647620: RNA polymerase II subunit A C-terminal domain phosphatase SSU72-like isoform X1 [K15544; EC 3.1.3.16]
130641261: ATP-dependent RNA helicase DDX19A-like [K18655; EC 5.6.2.7]
130614744: nucleoporin GLE1 [K18723]
130653870: TAR DNA-binding protein 43 [K23600]

This pathway is mRNA surveillance pathway - Hydractinia symbiolongicarpus.
KEGG pathway hsy03015
Class: Genetic Information Processing > Translation

The mRNA surveillance pathway is a quality control mechanism that detects and degrades abnormal mRNAs. These pathways include nonsense-mediated mRNA decay (NMD), nonstop mRNA decay (NSD), and no-go decay (NGD). NMD is a mechanism that eliminates mRNAs containing premature translation-termination codons (PTCs). In vertebrates, PTCs trigger efficient NMD when located upstream of an exon junction complex (EJC). Upf3, together with Upf1 and Upf2, may signal the presence of the PTC to the 5'end of the transcript, resulting in decapping and rapid exonucleolytic digestion of the mRNA. In the NSD pathway, which targets mRNAs lacking termination codons, the ribosome is believed to translate through the 3' untranslated region and stall at the end of the poly(A) tail. NSD involves an eRF3-like protein, Ski7p, which is hypothesized to bind the empty A site of the ribosome and recruit the exosome to degrade the mRNA from the 3' end. NGD targets mRNAs with stalls in translation elongation for endonucleolytic cleavage in a process involving the Dom34 and Hbs1 proteins.
